Organism: Trueperella pecoris. Proteins placed by automatic annotation (unreviewed entries).

Sub-pathway: GMP from XMP (L-Gln route)
Step 1 of 1: GMP synthase (glutamine-hydrolyzing) (EC 6.3.5.2). Genes: guaA (INS88_07195, A0A7M1QT50)
  XMP + L-glutamine + ATP + H2O = GMP + L-glutamate + AMP + diphosphate + 2 H(+) [RHEA:11680]

Pathway: GMP biosynthesis (purine metabolism) in Trueperella pecoris.
